# Fgf1
Organism: Rattus norvegicus
Protein name: Fibroblast growth factor 1

Receptors in cell-cell communication lists:
- Cd44 (CD44 antigen): listed by ConnectomeDB2025; inferred from the human pair; PMID 29812912
- Cspg4 (Chondroitin sulfate proteoglycan 4): listed by ConnectomeDB2025; inferred from the human pair; PMID 29812912
- Fgfr1 (Fibroblast growth factor receptor 1): listed by ConnectomeDB2025; inferred from the human pair; PMID 10336501, 11032250, 16597617, 22442730, 24509440, 8663044, 8756477
- Fgfr2: listed by ConnectomeDB2025; inferred from the human pair; PMID 10618369, 11069186, 16597617
- Fgfr3: listed by ConnectomeDB2025; inferred from the human pair; PMID 14732692, 16597617, 21894939, 24509440
- Fgfr4 (Fibroblast growth factor receptor 4): listed by ConnectomeDB2025; inferred from the human pair; PMID 10336501, 10736564, 16597617, 22442730, 8663044
- Itgav: listed by ConnectomeDB2025; inferred from the human pair; PMID 18441324
- Itgb3 (Integrin beta-3): listed by ConnectomeDB2025; inferred from the human pair; PMID 18441324, 20422052
- Nrp1 (Neuropilin-1): listed by ConnectomeDB2025; inferred from the human pair; PMID 15695515
- Sdc2 (Syndecan-2): listed by ConnectomeDB2025; inferred from the human pair; PMID 7524669